EMBL GEMs Ensifer adhaerens Casida A: Aromatic Acid Breakdown
Organism: Ensifer adhaerens Casida A
3 reactions and 6 genes.
The model file names no subsystems; reactions are grouped by the subsystem or pathway that their identifiers have in BiGG, VMH, KEGG or MetaCyc, so a group may be only a fragment of its pathway.

1. HPA permease (3HOXPACt2pp)
   H+ [periplasm] + 3 Hydroxyphenylacetic acid [periplasm] → H+ [cytosol] + 3 Hydroxyphenylacetic acid [cytosol]
   Genes: FA04_RS30645 [WP_034798689_1] or FA04_RS30785 [WP_034798725_1]

2. HPA monooxygenase (3HPAOX), EC 1.14.14.9
   H+ + Nicotinamide adenine dinucleotide - reduced + O2 + 3 Hydroxyphenylacetic acid → H2O + Nicotinamide adenine dinucleotide + 3-4-Dihydroxyphenylacetate  (cytosol)
   Genes: FA04_RS27355 [WP_034787824_1] and FA04_RS27350 [WP_034787827_1]

3. Phenylacetic acid transport via outer membrane porin (PACt1)
   Phenylacetic acid [extracellular space] ⇌ Phenylacetic acid [periplasm]
   Genes: FA04_RS16220 [WP_034802372_1] or FA04_RS08535 [WP_051659132_1]

Genes: FA04_RS30645, FA04_RS30785, FA04_RS27355, FA04_RS27350, FA04_RS16220, FA04_RS08535